MapMan bin: Chromatin organisation > post-translational histone modification > PRC1 bifunctional histone ubiquitination and methylation reader complex > associated factors > methylation reader (Alfin)
Species: Actinidia chinensis
Database: MapMan bin assignment (PLAZA 5.0)
Identifier: 12.3.6.2.2
Parent bin: Chromatin organisation > post-translational histone modification > PRC1 bifunctional histone ubiquitination and methylation reader complex > associated factors

Genes assigned to this bin (15):
- Actinidia00138
- Actinidia01644
- Actinidia11581
- Actinidia11726
- Actinidia13940
- Actinidia13963
- Actinidia21784
- Actinidia25223
- Actinidia25702
- Actinidia26124
- Actinidia27574
- Actinidia29096
- Actinidia29097
- Actinidia32172
- Actinidia39690
